Organism: Meyerozyma guilliermondii ATCC 6260. Proteins placed by automatic annotation (unreviewed entries).

Sub-pathway: D-glyceraldehyde 3-phosphate and glycerone phosphate from D-glucose
Step 1 of 4: hexokinase (EC 2.7.1.1); glucokinase (EC 2.7.1.2). Genes: PGUG_00965 (A5DCG0)
  D-glucose + ATP = D-glucose 6-phosphate + ADP + H(+) [RHEA:17825]
  a D-hexose + ATP = a D-hexose 6-phosphate + ADP + H(+) [RHEA:22740]
  D-fructose + ATP = D-fructose 6-phosphate + ADP + H(+) [RHEA:16125]
Step 2 of 4: glucose-6-phosphate isomerase (EC 5.3.1.9). Genes: pgi (PGUG_00926, A5DCC1)
  alpha-D-glucose 6-phosphate = beta-D-fructose 6-phosphate [RHEA:11816]
Step 3 of 4: 6-phosphofructokinase (EC 2.7.1.11). Genes: PGUG_03026 (A5DIC5), PGUG_04679 (A5DN28)
  beta-D-fructose 6-phosphate + ATP = beta-D-fructose 1,6-bisphosphate + ADP + H(+) [RHEA:16109]
Step 4 of 4: fructose-bisphosphate aldolase (EC 4.1.2.13). Genes: PGUG_05240 (A5DPN9)
  beta-D-fructose 1,6-bisphosphate = D-glyceraldehyde 3-phosphate + dihydroxyacetone phosphate [RHEA:14729]

Sub-pathway: D-glyceraldehyde 3-phosphate from glycerone phosphate
Step 1 of 1: triose-phosphate isomerase (EC 5.3.1.1). Genes: PGUG_01405 (A5DDQ4)
  D-glyceraldehyde 3-phosphate = dihydroxyacetone phosphate [RHEA:18585]

Sub-pathway: pyruvate from D-glyceraldehyde 3-phosphate
Step 1 of 5: glyceraldehyde-3-phosphate dehydrogenase (phosphorylating) (EC 1.2.1.12); glyceraldehyde-3-phosphate dehydrogenase (NAD(P)(+)) (phosphorylating) (EC 1.2.1.59). Genes: PGUG_01317 (A5DDG6), PGUG_04596 (A5DMU5)
  D-glyceraldehyde 3-phosphate + phosphate + NAD(+) = (2R)-3-phospho-glyceroyl phosphate + NADH + H(+) [RHEA:10300]
Step 3 of 5: phosphoglycerate mutase (2,3-diphosphoglycerate-dependent) (EC 5.4.2.11); phosphoglycerate mutase (2,3-diphosphoglycerate-independent) (EC 5.4.2.12). Genes: PGUG_04807 (A5DNF6), PGUG_05024 (A5DP23)
  (2R)-2-phosphoglycerate = (2R)-3-phosphoglycerate [RHEA:15901]
Step 4 of 5: phosphopyruvate hydratase (EC 4.2.1.11). Genes: PGUG_04391 (A5DM90)
  (2R)-2-phosphoglycerate = phosphoenolpyruvate + H2O [RHEA:10164]
Step 5 of 5: pyruvate kinase (EC 2.7.1.40). Genes: PGUG_00716 (A5DBR1)
  pyruvate + ATP = phosphoenolpyruvate + ADP + H(+) [RHEA:18157]

Not placed at a step:
Other members. Genes: PGUG_00480 (A5DB25), PGUG_02601 (A5DH50)

Pathway: glycolysis (carbohydrate degradation) in Meyerozyma guilliermondii ATCC 6260.
